Organism: Homo sapiens
Evidence: text mining, prediction, high-throughput screens or automatic expansion of pathway diagrams; not curated as such by hand

Text-mined or predicted regulation:
1. Transcription factors without a cited paper, each regulates transcription of [this gene product]: BATF [ENCODE-proximal, ReMap, DoRothEA confidence D]; BCL11A, SPIB, TBX21 [ARACNe-GTEx, ReMap, DoRothEA confidence C]; EP300 [ENCODE-distal]; ETS1, FOXA1, GATA3, MITF, PRDM14, STAT1, TFAP2C [PAZAR, DoRothEA confidence D]

Target: PARP15
Identifier: Q460N3
Protein name: Protein mono-ADP-ribosyltransferase PARP15